# RNA processing > RNA 3'-end processing > snRNA maturation > DSP snRNA processing complex > component DSP3/SIEL

Organism: Carica papaya
Source: MapMan bin assignment (PLAZA 5.0)

Genes assigned to this bin (1):
- Cpa.g.sc861.1

Identifier: 16.3.2.1.3
Parent bin: RNA processing > RNA 3'-end processing > snRNA maturation > DSP snRNA processing complex
